Organism: Manihot esculenta
Source: MapMan bin assignment (MapMan store resource 540)

Genes assigned to this bin (3):
- LOC110613696 (FACT complex subunit SPT16)
- LOC110613438 (FACT complex subunit SPT16)
- LOC110621262 (FACT complex subunit SPT16)

MapMan bin: Chromatin organisation > histone chaperone activities > FACT histone chaperone complex > component SPT16
Identifier: 12.2.2.1
Parent bin: Chromatin organisation > histone chaperone activities > FACT histone chaperone complex
